Solanum_lycopersicum_SEED_model (samseaver/Plant_Metabolomics_Chapter): chlorophyll a biosynthesis II
Organism: Solanum lycopersicum
3 reactions and 1 gene.
The model file names no subsystems; reactions are grouped by the subsystem or pathway that their identifiers have in BiGG, VMH, KEGG or MetaCyc, so a group may be only a fragment of its pathway.

- NADPH + H+ + GG-chl a -> NADP + dihydroGG-chl a in the stroma_0. RXN-7664 (EC 1.3.1.-), encoded by Solyc03g115980.1.1.
- NADPH + H+ + dihydroGG-chl a -> NADP + tetrahydroGG-chl a in the stroma_0. RXN-7665 (EC 1.3.1.-), encoded by Solyc03g115980.1.1.
- NADPH + H+ + tetrahydroGG-chl a <-> NADP + Chlorophyll a in the stroma_0. RXN-7666 (EC 1.3.1.-), encoded by Solyc03g115980.1.1.